Organism: Arabidopsis thaliana
Source: MapMan bin assignment (PLAZA 5.0)

Genes assigned to this bin (2):
- CHLI1 (P-loop containing nucleoside triphosphate hydrolases superfamily protein)
- CHLI2 (magnesium chelatase i2)

MapMan bin: Coenzyme metabolism > chlorophyll metabolism > chlorophyll biosynthesis > magnesium-chelatase complex > component CHLI
Identifier: 7.13.1.1.3
Parent bin: Coenzyme metabolism > chlorophyll metabolism > chlorophyll biosynthesis > magnesium-chelatase complex
